Organism: Algorimicrobium algoritergicola. Proteins placed by automatic annotation (unreviewed entries).

Sub-pathway: CMP-3-deoxy-D-manno-octulosonate from 3-deoxy-D-manno-octulosonate and CTP
Step 1 of 1: 3-deoxy-manno-octulosonate cytidylyltransferase (EC 2.7.7.38). Genes: kdsB (ES675_08970, A0A5D0QZS4)
  3-deoxy-alpha-D-manno-oct-2-ulosonate + CTP = CMP-3-deoxy-beta-D-manno-octulosonate + diphosphate [RHEA:23448]

Pathway: CMP-3-deoxy-D-manno-octulosonate biosynthesis (nucleotide-sugar biosynthesis) in Algorimicrobium algoritergicola.
